# SNARE interactions in vesicular transport - Phascolarctos cinereus (koala)
KEGG pathway pcw04130
Organism: Phascolarctos cinereus (koala) (Eukaryotes > Animals > Mammals > other Metatheria)
Projected from a reference pathway through KEGG orthologs, so not all of it need apply to this organism.
Class: Genetic Information Processing > Folding, sorting and degradation

[Interactions and regulation (reference wiring, genes placed by orthology)]
- VAMP1/VAMP2/VAMP3 activates the complex of SNAP23 + STX1A group (STX1A, STX2, STX1B, STX3, STX4).
- VAMP4 activates the complex of SNAP23 + STX1A group.
- VAMP4 activates the complex of STX16 + STX6 + VTI1B/VTI1A.
- YKT6 activates the complex of VTI1B/VTI1A + STX8 + STX7.
- BET1L/BET1 activates the complex of SEC22B + GOSR2 + STX5.
- SEC22B activates the complex of BNIP1 + USE1 + STX18.

[Genes]
- STX1A (110221325): syntaxin-1A [K04560]
- STX2 (110220339): syntaxin-2 isoform X1 [K08486]
- STX1B (110223145): syntaxin-1B isoform X1 [K08486]
- STX3 (110200691): syntaxin-3 isoform X1 [K08486]
- STX4 (110223146): syntaxin-4 [K13502]
- STX11 (110198268): syntaxin-11 [K08487]
- STX19 (110199838): LOW QUALITY PROTEIN: syntaxin-19 [K08487]
- STX7 (110208885): syntaxin-7 [K08488]
- STX16 (110205147): syntaxin-16 isoform X1 [K08489]
- STX5 (110195369): syntaxin-5 [K08490]
- STX17 (110214544): syntaxin-17 isoform X1 [K08491]
- STX18 (110212189): syntaxin-18 [K08492]
- VTI1B (110220630): vesicle transport through interaction with t-SNAREs homolog 1B [K08493]
- VTI1A (110209514): vesicle transport through interaction with t-SNAREs homolog 1A isoform X1 [K08493]
- GOSR1 (110192220): Golgi SNAP receptor complex member 1 isoform X1 [K08495]
- GOSR2 (110215803): Golgi SNAP receptor complex member 2 isoform X1 [K08496]
- BNIP1 (110196038): vesicle transport protein SEC20 isoform X1 [K08497]
- STX6 (110206826): syntaxin-6 [K08498]
- STX8 (110194326): syntaxin-8 [K08501]
- BET1L (110203711): BET1-like protein [K08504]
- BET1 (110202429): BET1 homolog isoform X1 [K08504]
- USE1 (110196117): vesicle transport protein USE1 [K08507]
- SNAP23 (110223661): synaptosomal-associated protein 23 [K08508]
- SNAP29 (110215151): synaptosomal-associated protein 29 [K08509]
- VAMP1 (110213835): vesicle-associated membrane protein 1 isoform X1 [K08510]
- VAMP2 (110194458): vesicle-associated membrane protein 2 [K13504]
- VAMP3 (110199814): vesicle-associated membrane protein 3 [K13505]
- VAMP8 (110196324): vesicle-associated membrane protein 8 [K08512]
- VAMP4 (110196964): vesicle-associated membrane protein 4 isoform X1 [K08513]
- VAMP5 (110196352): vesicle-associated membrane protein 5 isoform X1 [K08514]
- VAMP7 (110200333): vesicle-associated membrane protein 7 [K08515]
- LOC110209746 (110209746): vesicle-associated membrane protein 7-like isoform X1 [K08515]
- YKT6 (110206574): synaptobrevin homolog YKT6 isoform X1 [K08516]
- SEC22B (110219733): vesicle-trafficking protein SEC22b [K08517]
